Arachidonic acid metabolism in Caldicellulosiruptor owensensis (strain ATCC 700167 / DSM 13100 / OL)
Subsystem of Path2Models BMID000000141715, a genome-scale metabolic model of Caldicellulosiruptor owensensis (strain ATCC 700167 / DSM 13100 / OL). It holds 1 reaction and 1 gene.
The model assigns no subsystems; reactions are grouped by the KEGG pathway of their KEGG reaction, so a group may be only a fragment of its pathway. Arrows are two-way because the pipeline did not curate directions.

- H2O + leukotriene D4 <-> leukotriene E4(1-) + glycine in the intracellular. R05055 (EC 2.3.2.-, 2.3.2.2, 3.4.13.19, 3.4.14.6), encoded by MetaCyc_GHVV_960_MONOMER.